Organism: Enterococcus hirae ATCC 9790. Proteins placed by automatic annotation (unreviewed entries).

Sub-pathway: L-threonine from L-aspartate
Step 1 of 5: aspartate kinase (EC 2.7.2.4). Genes: EHR_03080 (I6RYZ6)
  L-aspartate + ATP = 4-phospho-L-aspartate + ADP [RHEA:23776]
Step 2 of 5: aspartate-semialdehyde dehydrogenase (EC 1.2.1.11). Genes: asd (EHR_03085, I6T4M5)
  L-aspartate 4-semialdehyde + phosphate + NADP(+) = 4-phospho-L-aspartate + NADPH + H(+) [RHEA:24284]

Pathway: L-threonine biosynthesis (amino-acid biosynthesis) in Enterococcus hirae ATCC 9790.
